Urate degradation in Natronococcus amylolyticus DSM 10524

Class: Purine metabolism. Proteins placed by automatic annotation (unreviewed entries).

Sub-pathway: (S)-allantoin from urate
Step 1 of 3: factor independent urate hydroxylase (EC 1.7.3.3). Genes: C491_15257 (L9X3X2)
  urate + O2 + H2O = 5-hydroxyisourate + H2O2 [RHEA:21368]
Step 3 of 3: 2-oxo-4-hydroxy-4-carboxy-5-ureidoimidazoline decarboxylase (EC 4.1.1.97). Genes: C491_15252 (L9X4C0)
  5-hydroxy-2-oxo-4-ureido-2,5-dihydro-1H-imidazole-5-carboxylate + H(+) = (S)-allantoin + CO2 [RHEA:26301]
